# Chromatin organisation > post-translational histone modification > histone methylation > KDM1-type histone demethylase activities

Organism: Cucumis sativus
Source: MapMan bin assignment (MapMan store resource 536)

Chromatin organisation > post-translational histone modification > histone methylation > KDM1-type histone demethylase activities > histone demethylase (KDM1a/b/c) (3):
csav3_2g029330 csav3_3g044420 csav3_6g036720

Chromatin organisation > post-translational histone modification > histone methylation > KDM1-type histone demethylase activities > histone demethylase (KDM1d) (1):
csav3_2g029330

Identifier: 12.3.1.3
Parent bin: Chromatin organisation > post-translational histone modification > histone methylation
Child terms with annotated genes: Chromatin organisation > post-translational histone modification > histone methylation > KDM1-type histone demethylase activities > histone demethylase (KDM1a/b/c) (3); Chromatin organisation > post-translational histone modification > histone methylation > KDM1-type histone demethylase activities > histone demethylase (KDM1d) (1)
